Organism: Cupidesulfovibrio liaohensis KPS, genome GCF_031326125.1 (Thermodesulfobacteriota); 1 of 7 orthologous groups of one pathway present.

- NqrF, Na+-transporting NADH:ubiquinone oxidoreductase, subunit NqrF (COG2871; EC 7.2.1.1): KPS_RS08395 (WP_309542870.1, 661 aa)
Not found in this genome: NqrA (COG1726), NqrB (COG1805), NqrC (COG2869), NqrD (COG1347), NqrE (COG2209), NqrM (COG2991)

Pathway or system: Na+-translocating NADH dehydrogenase.
